Organism: Caballeronia concitans. Proteins placed by automatic annotation (unreviewed entries).

Sub-pathway: acetoacetate and fumarate from L-phenylalanine
Step 4 of 6: homogentisate 1,2-dioxygenase (EC 1.13.11.5). Genes: hmgA (AWB72_00749, A0A658QRX9)
  homogentisate + O2 = 4-maleylacetoacetate + H(+) [RHEA:15449]

Not placed at a step:
Other members. Genes: AWB72_00750 (A0A658QRX7)

Pathway: L-phenylalanine degradation (amino-acid degradation) in Caballeronia concitans.
